Glycerophospholipid metabolism in Desulfovibrio dechloracetivorans BerOc1
Subsystem of EMBL GEMs Desulfovibrio dechloracetivorans BerOc1, a genome-scale metabolic model of Desulfovibrio dechloracetivorans BerOc1. It holds 136 reactions and 18 genes.
The model file names no subsystems; reactions are grouped by the subsystem or pathway that their identifiers have in BiGG, VMH, KEGG or MetaCyc, so a group may be only a fragment of its pathway.

reaction | equation | compartment | EC | gene rule | PMID
ACPPAT120: Acyl-(acyl carrier protein):phosphate acyltransferase (C12:0) | Dodecanoyl-ACP (n-C12:0ACP) + H+ + Phosphate -> Acyl carrier protein + Dodecanoly-phosphate (n-C12:0) | cytosol | - | WP_071544832.1 | -
APG3PAT120: Acyl-phosphate:glycerol-3-phosphate acyltransferase (C12:0) | Dodecanoly-phosphate (n-C12:0) + Glycerol 3-phosphate -> 1-dodecanoyl-sn-glycerol 3-phosphate + H+ + Phosphate | cytosol | - | WP_071544245.1 | -
AGPAT120: 1-tetradecanoyl-sn-glycerol 3-phosphate O-acyltransferase (n-C12:0) | 1-dodecanoyl-sn-glycerol 3-phosphate + Dodecanoyl-ACP (n-C12:0ACP) -> Acyl carrier protein + 1,2-didodecanoyl-sn-glycerol 3-phosphate | cytosol | 2.3.1.51 | WP_071546766.1 | -
DASYN120: CDP-diacylglycerol synthetase (n-C12:0) | CTP + H+ + 1,2-didodecanoyl-sn-glycerol 3-phosphate -> CDP-1,2-didodecanoylglycerol + Diphosphate | cytosol | 2.7.7.41 | WP_071546745.1 or WP_071546832.1 | -
PGSA120: Phosphatidylglycerol synthase (n-C12:0) | CDP-1,2-didodecanoylglycerol + Glycerol 3-phosphate -> CMP + H+ + Phosphatidylglycerophosphate (didodecanoyl, n-C12:0) | cytosol | 2.7.8.5 | WP_071547196.1 or WP_071547240.1 | -
PGPP120: Phosphatidylglycerol phosphate phosphatase (n-C14:0) | H2O + Phosphatidylglycerophosphate (didodecanoyl, n-C12:0) -> Phosphatidylglycerol (didodecanoyl, n-C12:0) + Phosphate | cytosol | 3.1.3.27 | WP_071543790.1 | -
PSSA120: Phosphatidylserine syntase (n-C12:0) | CDP-1,2-didodecanoylglycerol + L-Serine -> CMP + H+ + Phosphatidylserine (didodecanoyl, n-C12:0) | cytosol | 2.7.8.8 | WP_071543913.1 | -
PSD120: Phosphatidylserine decarboxylase (n-C12:0) | H+ + Phosphatidylserine (didodecanoyl, n-C12:0) -> CO2 + Phosphatidylethanolamine (didodecanoyl, n-C12:0) | cytosol | 4.1.1.65 | WP_071543914.1 | -
APH120: Acylphosphatase (C12:0) | Dodecanoly-phosphate (n-C12:0) + H2O -> Dodecanoate (n-C12:0) + 2 H+ + Phosphate | cytosol | - | WP_071544865.1 | -
2AGPEAT120: 2-acyl-glycerophospho-ethanolamine acyltransferase (n-C12:0) | 2-Acyl-sn-glycero-3-phosphoethanolamine (n-C12:0) + ATP + Dodecanoate (n-C12:0) -> AMP + Phosphatidylethanolamine (didodecanoyl, n-C12:0) + Diphosphate | cytosol | - | WP_071546263.1 | -
2AGPGAT120: 2-acyl-glycerophospho-glycerol acyltransferase (n-C12:0) | 2-Acyl-sn-glycero-3-phosphoglycerol (n-C12:0) + ATP + Dodecanoate (n-C12:0) -> AMP + Phosphatidylglycerol (didodecanoyl, n-C12:0) + Diphosphate | cytosol | - | WP_071546263.1 | -
ACPPAT140: Acyl-(acyl carrier protein):phosphate acyltransferase (C14:0) | H+ + Myristoyl-ACP (n-C14:0ACP) + Phosphate -> Acyl carrier protein + Tetradecanoyl-phosphate (n-C14:0) | cytosol | - | WP_071544832.1 | -
APG3PAT140: Acyl-phosphate:glycerol-3-phosphate acyltransferase (C14:0) | Glycerol 3-phosphate + Tetradecanoyl-phosphate (n-C14:0) -> 1-tetradecanoyl-sn-glycerol 3-phosphate + H+ + Phosphate | cytosol | - | WP_071544245.1 | -
AGPAT140: 1-tetradecanoyl-sn-glycerol 3-phosphate O-acyltransferase (n-C14:0) | 1-tetradecanoyl-sn-glycerol 3-phosphate + Myristoyl-ACP (n-C14:0ACP) -> Acyl carrier protein + 1,2-ditetradecanoyl-sn-glycerol 3-phosphate | cytosol | 2.3.1.51 | WP_071546766.1 | -
DASYN140: CDP-diacylglycerol synthetase (n-C14:0) | CTP + H+ + 1,2-ditetradecanoyl-sn-glycerol 3-phosphate -> CDP-1,2-ditetradecanoylglycerol + Diphosphate | cytosol | 2.7.7.41 | WP_071546745.1 or WP_071546832.1 | -
PGSA140: Phosphatidylglycerol synthase (n-C14:0) | CDP-1,2-ditetradecanoylglycerol + Glycerol 3-phosphate -> CMP + H+ + Phosphatidylglycerophosphate (ditetradecanoyl, n-C14:0) | cytosol | - | WP_071547196.1 or WP_071547240.1 | -
PGPP140: Phosphatidylglycerol phosphate phosphatase (n-C14:0) | H2O + Phosphatidylglycerophosphate (ditetradecanoyl, n-C14:0) -> Phosphatidylglycerol (ditetradecanoyl, n-C14:0) + Phosphate | cytosol | - | WP_071543790.1 | -
PSSA140: Phosphatidylserine syntase (n-C14:0) | CDP-1,2-ditetradecanoylglycerol + L-Serine -> CMP + H+ + Phosphatidylserine (ditetradecanoyl, n-C14:0) | cytosol | - | WP_071543913.1 | -
PSD140: Phosphatidylserine decarboxylase (n-C14:0) | H+ + Phosphatidylserine (ditetradecanoyl, n-C14:0) -> CO2 + Phosphatidylethanolamine (ditetradecanoyl, n-C14:0) | cytosol | - | WP_071543914.1 | -
APH140: Acylphosphatase (C14:0) | H2O + Tetradecanoyl-phosphate (n-C14:0) -> 2 H+ + Phosphate + Tetradecanoate (n-C14:0) | cytosol | - | WP_071544865.1 | -
2AGPEAT140: 2-acyl-glycerophospho-ethanolamine acyltransferase (n-C14:0) | 2-Acyl-sn-glycero-3-phosphoethanolamine (n-C14:0) + ATP + Tetradecanoate (n-C14:0) -> AMP + Phosphatidylethanolamine (ditetradecanoyl, n-C14:0) + Diphosphate | cytosol | - | WP_071546263.1 | -
2AGPGAT140: 2-acyl-glycerophospho-glycerol acyltransferase (n-C14:0) | 2-Acyl-sn-glycero-3-phosphoglycerol (n-C14:0) + ATP + Tetradecanoate (n-C14:0) -> AMP + Phosphatidylglycerol (ditetradecanoyl, n-C14:0) + Diphosphate | cytosol | - | WP_071546263.1 | -
ACPPAT141: Acyl-(acyl carrier protein):phosphate acyltransferase (C14:1) | H+ + Phosphate + Cis-tetradec-7-enoyl-[acyl-carrier protein] (n-C14:1) -> Acyl carrier protein + Tetradecanoyl-phosphate (n-C14:1) | cytosol | - | WP_071544832.1 | -
APG3PAT141: Acyl-phosphate:glycerol-3-phosphate acyltransferase (C14:1) | Glycerol 3-phosphate + Tetradecanoyl-phosphate (n-C14:1) -> 1-tetradec-7-enoyl-sn-glycerol 3-phosphate + H+ + Phosphate | cytosol | - | WP_071544245.1 | -
AGPAT141: 1-tetradec-7-enoyl-sn-glycerol 3-phosphate O-acyltransferase (n-C14:1) | 1-tetradec-7-enoyl-sn-glycerol 3-phosphate + Cis-tetradec-7-enoyl-[acyl-carrier protein] (n-C14:1) -> Acyl carrier protein + 1,2-ditetradec-7-enoyl-sn-glycerol 3-phosphate | cytosol | 2.3.1.51 | WP_071546766.1 | -
DASYN141: CDP-diacylglycerol synthetase (n-C14:1) | CTP + H+ + 1,2-ditetradec-7-enoyl-sn-glycerol 3-phosphate -> CDP-1,2-ditetradec-7-enoylglycerol + Diphosphate | cytosol | 2.7.7.41 | WP_071546745.1 | -
PGSA141: Phosphatidylglycerol synthase (n-C14:1) | CDP-1,2-ditetradec-7-enoylglycerol + Glycerol 3-phosphate -> CMP + H+ + Phosphatidylglycerophosphate (ditetradec-7-enoyl, n-C14:1) | cytosol | - | WP_071547196.1 or WP_071547240.1 | -
PGPP141: Phosphatidylglycerol phosphate phosphatase (n-C14:1) | H2O + Phosphatidylglycerophosphate (ditetradec-7-enoyl, n-C14:1) -> Phosphatidylglycerol (ditetradec-7-enoyl, n-C14:1) + Phosphate | cytosol | - | WP_071543790.1 | -
PSSA141: Phosphatidylserine syntase (n-C14:1) | CDP-1,2-ditetradec-7-enoylglycerol + L-Serine -> CMP + H+ + Phosphatidylserine (ditetradec-7-enoyl, n-C14:1) | cytosol | - | WP_071543913.1 | -
PSD141: Phosphatidylserine decarboxylase (n-C14:1) | H+ + Phosphatidylserine (ditetradec-7-enoyl, n-C14:1) -> CO2 + Phosphatidylethanolamine (ditetradec-7-enoyl, n-C14:1) | cytosol | - | WP_071543914.1 | -
APH141: Acylphosphatase (C14:1) | H2O + Tetradecanoyl-phosphate (n-C14:1) -> 2 H+ + Phosphate + Tetradecenoate (n-C14:1) | cytosol | - | WP_071544865.1 | -
2AGPEAT141: 2-acyl-glycerophospho-ethanolamine acyltransferase (n-C14:1) | 2-Acyl-sn-glycero-3-phosphoethanolamine (n-C14:1) + ATP + Tetradecenoate (n-C14:1) -> AMP + Phosphatidylethanolamine (ditetradec-7-enoyl, n-C14:1) + Diphosphate | cytosol | - | WP_071546263.1 | -
2AGPGAT141: 2-acyl-glycerophospho-glycerol acyltransferase (n-C14:1) | 2-Acyl-sn-glycero-3-phosphoglycerol (n-C14:1) + ATP + Tetradecenoate (n-C14:1) -> AMP + Phosphatidylglycerol (ditetradec-7-enoyl, n-C14:1) + Diphosphate | cytosol | - | WP_071546263.1 | -
ACPPAT160: Acyl-(acyl carrier protein):phosphate acyltransferase (C16:0) | H+ + Palmitoyl-ACP (n-C16:0ACP) + Phosphate -> Acyl carrier protein + Hexadecanoyl-phosphate (n-C16:0) | cytosol | - | WP_071544832.1 | -
APG3PAT160: Acyl-phosphate:glycerol-3-phosphate acyltransferase (C16:0) | Glycerol 3-phosphate + Hexadecanoyl-phosphate (n-C16:0) -> 1-hexadecanoyl-sn-glycerol 3-phosphate + H+ + Phosphate | cytosol | - | WP_071544245.1 | -
AGPAT160: 1-hexadecanoyl-sn-glycerol 3-phosphate O-acyltransferase (n-C16:0) | 1-hexadecanoyl-sn-glycerol 3-phosphate + Palmitoyl-ACP (n-C16:0ACP) -> Acyl carrier protein + 1,2-dihexadecanoyl-sn-glycerol 3-phosphate | cytosol | 2.3.1.51 | WP_071546766.1 | -
DASYN160: CDP-diacylglycerol synthetase (n-C16:0) | CTP + H+ + 1,2-dihexadecanoyl-sn-glycerol 3-phosphate -> CDP-1,2-dihexadecanoylglycerol + Diphosphate | cytosol | 2.7.7.41 | WP_071546745.1 or WP_071546832.1 | -
PGSA160: Phosphatidylglycerol synthase (n-C16:0) | CDP-1,2-dihexadecanoylglycerol + Glycerol 3-phosphate -> CMP + H+ + Phosphatidylglycerophosphate (dihexadecanoyl, n-C16:0) | cytosol | 2.7.8.5 | WP_071547196.1 or WP_071547240.1 | -
PGPP160: Phosphatidylglycerol phosphate phosphatase (n-C16:0) | H2O + Phosphatidylglycerophosphate (dihexadecanoyl, n-C16:0) -> Phosphatidylglycerol (dihexadecanoyl, n-C16:0) + Phosphate | cytosol | 3.1.3.27 | WP_071543790.1 | -
PSSA160: Phosphatidylserine syntase (n-C16:0) | CDP-1,2-dihexadecanoylglycerol + L-Serine -> CMP + H+ + Phosphatidylserine (dihexadecanoyl, n-C16:0) | cytosol | 2.7.8.8 | WP_071543913.1 | -
PSD160: Phosphatidylserine decarboxylase (n-C16:0) | H+ + Phosphatidylserine (dihexadecanoyl, n-C16:0) -> CO2 + Phosphatidylethanolamine (dihexadecanoyl, n-C16:0) | cytosol | 4.1.1.65 | WP_071543914.1 | -
APH160: Acylphosphatase (C16:0) | H2O + Hexadecanoyl-phosphate (n-C16:0) -> 2 H+ + Hexadecanoate (n-C16:0) + Phosphate | cytosol | - | WP_071544865.1 | -
2AGPEAT160: 2-acyl-glycerophospho-ethanolamine acyltransferase (n-C16:0) | 2-Acyl-sn-glycero-3-phosphoethanolamine (n-C16:0) + ATP + Hexadecanoate (n-C16:0) -> AMP + Phosphatidylethanolamine (dihexadecanoyl, n-C16:0) + Diphosphate | cytosol | 2.3.1.40 | WP_071546263.1 | -
2AGPGAT160: 2-acyl-glycerophospho-glycerol acyltransferase (n-C16:0) | 2-Acyl-sn-glycero-3-phosphoglycerol (n-C16:0) + ATP + Hexadecanoate (n-C16:0) -> AMP + Phosphatidylglycerol (dihexadecanoyl, n-C16:0) + Diphosphate | cytosol | - | WP_071546263.1 | -
ACPPAT161: Acyl-(acyl carrier protein):phosphate acyltransferase (C16:1) | H+ + Cis-hexadec-9-enoyl-[acyl-carrier protein] (n-C16:1) + Phosphate -> Acyl carrier protein + Hexadecanoyl-phosphate (n-C16:1) | cytosol | - | WP_071544832.1 | -
APG3PAT161: Acyl-phosphate:glycerol-3-phosphate acyltransferase (C16:1) | Glycerol 3-phosphate + Hexadecanoyl-phosphate (n-C16:1) -> 1-hexadec-9-enoyl-sn-glycerol 3-phosphate + H+ + Phosphate | cytosol | - | WP_071544245.1 | -
AGPAT161: 1-hexadec-7-enoyl-sn-glycerol 3-phosphate O-acyltransferase (n-C16:1) | 1-hexadec-9-enoyl-sn-glycerol 3-phosphate + Cis-hexadec-9-enoyl-[acyl-carrier protein] (n-C16:1) -> Acyl carrier protein + 1,2-dihexadec-9-enoyl-sn-glycerol 3-phosphate | cytosol | 2.3.1.51 | WP_071546766.1 | -
DASYN161: CDP-diacylglycerol synthetase (n-C16:1) | CTP + H+ + 1,2-dihexadec-9-enoyl-sn-glycerol 3-phosphate -> CDP-1,2-dihexadec-9-enoylglycerol + Diphosphate | cytosol | 2.7.7.41 | WP_071546745.1 or WP_071546832.1 | -
PGSA161: Phosphatidylglycerol synthase (n-C16:1) | CDP-1,2-dihexadec-9-enoylglycerol + Glycerol 3-phosphate -> CMP + H+ + Phosphatidylglycerophosphate (dihexadec-9-enoyl, n-C16:1) | cytosol | 2.7.8.5 | WP_071547196.1 or WP_071547240.1 | -
PGPP161: Phosphatidylglycerol phosphate phosphatase (n-C16:1) | H2O + Phosphatidylglycerophosphate (dihexadec-9-enoyl, n-C16:1) -> Phosphatidylglycerol (dihexadec-9-enoyl, n-C16:1) + Phosphate | cytosol | 3.1.3.27 | WP_071543790.1 | -
PSSA161: Phosphatidylserine syntase (n-C16:1) | CDP-1,2-dihexadec-9-enoylglycerol + L-Serine -> CMP + H+ + Phosphatidylserine (dihexadec-9-enoyl, n-C16:1) | cytosol | 2.7.8.8 | WP_071543913.1 | -
PSD161: Phosphatidylserine decarboxylase (n-C16:1) | H+ + Phosphatidylserine (dihexadec-9-enoyl, n-C16:1) -> CO2 + Phosphatidylethanolamine (dihexadec-9enoyl, n-C16:1) | cytosol | 4.1.1.65 | WP_071543914.1 | -
APH161: Acylphosphatase (C16:1) | H2O + Hexadecanoyl-phosphate (n-C16:1) -> 2 H+ + Hexadecenoate (n-C16:1) + Phosphate | cytosol | - | WP_071544865.1 | -
2AGPEAT161: 2-acyl-glycerophospho-ethanolamine acyltransferase (n-C16:1) | 2-Acyl-sn-glycero-3-phosphoethanolamine (n-C16:1) + ATP + Hexadecenoate (n-C16:1) -> AMP + Phosphatidylethanolamine (dihexadec-9enoyl, n-C16:1) + Diphosphate | cytosol | - | WP_071546263.1 | -
2AGPGAT161: 2-acyl-glycerophospho-glycerol acyltransferase (n-C16:1) | 2-Acyl-sn-glycero-3-phosphoglycerol (n-C16:1) + ATP + Hexadecenoate (n-C16:1) -> AMP + Phosphatidylglycerol (dihexadec-9-enoyl, n-C16:1) + Diphosphate | cytosol | - | WP_071546263.1 | -
ACPPAT180: Acyl-(acyl carrier protein):phosphate acyltransferase (C18:0) | H+ + Octadecanoyl-ACP (n-C18:0ACP) + Phosphate -> Acyl carrier protein + Octadecanoyl-phosphate (n-C18:0) | cytosol | - | WP_071544832.1 | -
APG3PAT180: Acyl-phosphate:glycerol-3-phosphate acyltransferase (C18:0) | Glycerol 3-phosphate + Octadecanoyl-phosphate (n-C18:0) -> 1-octadecanoyl-sn-glycerol 3-phosphate + H+ + Phosphate | cytosol | - | WP_071544245.1 | -
AGPAT180: 1-octadecanoyl-sn-glycerol 3-phosphate O-acyltransferase (n-C18:0) | 1-octadecanoyl-sn-glycerol 3-phosphate + Octadecanoyl-ACP (n-C18:0ACP) -> Acyl carrier protein + 1,2-dioctadecanoyl-sn-glycerol 3-phosphate | cytosol | 2.3.1.51 | WP_071546766.1 | -
DASYN180: CDP-diacylglycerol synthetase (n-C18:0) | CTP + H+ + 1,2-dioctadecanoyl-sn-glycerol 3-phosphate -> CDP-1,2-dioctadecanoylglycerol + Diphosphate | cytosol | 2.7.7.41 | WP_071546745.1 or WP_071546832.1 | -
PGSA180: Phosphatidylglycerol synthase (n-C18:0) | CDP-1,2-dioctadecanoylglycerol + Glycerol 3-phosphate -> CMP + H+ + Phosphatidylglycerophosphate (dioctadecanoyl, n-C18:0) | cytosol | 2.7.8.5 | WP_071547196.1 or WP_071547240.1 | -
PGPP180: Phosphatidylglycerol phosphate phosphatase (n-C18:0) | H2O + Phosphatidylglycerophosphate (dioctadecanoyl, n-C18:0) -> Phosphatidylglycerol (dioctadecanoyl, n-C18:0) + Phosphate | cytosol | 3.1.3.27 | WP_071543790.1 | -
PSSA180: Phosphatidylserine syntase (n-C18:0) | CDP-1,2-dioctadecanoylglycerol + L-Serine -> CMP + H+ + Phosphatidylserine (dioctadecanoyl, n-C18:0) | cytosol | 2.7.8.8 | WP_071543913.1 | -
PSD180: Phosphatidylserine decarboxylase (n-C18:0) | H+ + Phosphatidylserine (dioctadecanoyl, n-C18:0) -> CO2 + Phosphatidylethanolamine (dioctadecanoyl, n-C18:0) | cytosol | 4.1.1.65 | WP_071543914.1 | -
APH180: Acylphosphatase (C18:0) | H2O + Octadecanoyl-phosphate (n-C18:0) -> 2 H+ + Octadecanoate (n-C18:0) + Phosphate | cytosol | - | WP_071544865.1 | -
2AGPEAT180: 2-acyl-glycerophospho-ethanolamine acyltransferase (n-C18:0) | 2-Acyl-sn-glycero-3-phosphoethanolamine (n-C18:0) + ATP + Octadecanoate (n-C18:0) -> AMP + Phosphatidylethanolamine (dioctadecanoyl, n-C18:0) + Diphosphate | cytosol | 2.3.1.40 | WP_071546263.1 | -
2AGPGAT180: 2-acyl-glycerophospho-glycerol acyltransferase (n-C18:0) | 2-Acyl-sn-glycero-3-phosphoglycerol (n-C18:0) + ATP + Octadecanoate (n-C18:0) -> AMP + Phosphatidylglycerol (dioctadecanoyl, n-C18:0) + Diphosphate | cytosol | - | WP_071546263.1 | -
ACPPAT181: Acyl-(acyl carrier protein):phosphate acyltransferase (C18:1) | H+ + Cis-octadec-11-enoyl-[acyl-carrier protein] (n-C18:1) + Phosphate -> Acyl carrier protein + Octadecanoyl-phosphate (n-C18:1) | cytosol | - | WP_071544832.1 | -
APG3PAT181: Acyl-phosphate:glycerol-3-phosphate acyltransferase (C18:1) | Glycerol 3-phosphate + Octadecanoyl-phosphate (n-C18:1) -> 1-octadec-11-enoyl-sn-glycerol 3-phosphate + H+ + Phosphate | cytosol | - | WP_071544245.1 | -
AGPAT181: 1-octadec-7-enoyl-sn-glycerol 3-phosphate O-acyltransferase (n-C18:1) | 1-octadec-11-enoyl-sn-glycerol 3-phosphate + Cis-octadec-11-enoyl-[acyl-carrier protein] (n-C18:1) -> Acyl carrier protein + 1,2-dioctadec-11-enoyl-sn-glycerol 3-phosphate | cytosol | 2.3.1.51 | WP_071546766.1 | -
DASYN181: CDP-diacylglycerol synthetase (n-C18:1) | CTP + H+ + 1,2-dioctadec-11-enoyl-sn-glycerol 3-phosphate -> CDP-1,2-dioctadec-11-enoylglycerol + Diphosphate | cytosol | 2.7.7.41 | WP_071546745.1 or WP_071546832.1 | -
PGSA181: Phosphatidylglycerol synthase (n-C18:1) | CDP-1,2-dioctadec-11-enoylglycerol + Glycerol 3-phosphate -> CMP + H+ + Phosphatidylglycerophosphate (dioctadec-11-enoyl, n-C18:1) | cytosol | 2.7.8.5 | WP_071547196.1 or WP_071547240.1 | -
PGPP181: Phosphatidylglycerol phosphate phosphatase (n-C18:1) | H2O + Phosphatidylglycerophosphate (dioctadec-11-enoyl, n-C18:1) -> Phosphatidylglycerol (dioctadec-11-enoyl, n-C18:1) + Phosphate | cytosol | 3.1.3.27 | WP_071543790.1 | -
PSSA181: Phosphatidylserine syntase (n-C18:1) | CDP-1,2-dioctadec-11-enoylglycerol + L-Serine -> CMP + H+ + Phosphatidylserine (dioctadec-11-enoyl, n-C18:1) | cytosol | 2.7.8.8 | WP_071543913.1 | -
PSD181: Phosphatidylserine decarboxylase (n-C18:1) | H+ + Phosphatidylserine (dioctadec-11-enoyl, n-C18:1) -> CO2 + Phosphatidylethanolamine (dioctadec-11-enoyl, n-C18:1) | cytosol | 4.1.1.65 | WP_071543914.1 | -
APH181: Acylphosphatase (C18:1) | H2O + Octadecanoyl-phosphate (n-C18:1) -> 2 H+ + Octadecenoate (n-C18:1) + Phosphate | cytosol | - | WP_071544865.1 | -
2AGPEAT181: 2-acyl-glycerophospho-ethanolamine acyltransferase (n-C18:1) | 2-Acyl-sn-glycero-3-phosphoethanolamine (n-C18:1) + ATP + Octadecenoate (n-C18:1) -> AMP + Phosphatidylethanolamine (dioctadec-11-enoyl, n-C18:1) + Diphosphate | cytosol | - | WP_071546263.1 | -
2AGPGAT181: 2-acyl-glycerophospho-glycerol acyltransferase (n-C18:1) | 2-Acyl-sn-glycero-3-phosphoglycerol (n-C18:1) + ATP + Octadecenoate (n-C18:1) -> AMP + Phosphatidylglycerol (dioctadec-11-enoyl, n-C18:1) + Diphosphate | cytosol | - | WP_071546263.1 | -
LPLIPAL2E120: Lysophospholipase L2 (2-acylglycerophosphoethanolamine, n-C12:0) | 2-Acyl-sn-glycero-3-phosphoethanolamine (n-C12:0) + H2O -> Dodecanoate (n-C12:0) + Sn-Glycero-3-phosphoethanolamine + H+ | cytosol | - | - | -
GPDDA2: Glycerophosphodiester phosphodiesterase (Glycerophosphoethanolamine) | Sn-Glycero-3-phosphoethanolamine + H2O -> Ethanolamine + Glycerol 3-phosphate + H+ | cytosol | 3.1.4.46 | WP_071544457.1 or WP_071546100.1 | -
G3PD1: Glycerol-3-phosphate dehydrogenase (NAD) | Glycerol 3-phosphate + NAD+ <-> Dihydroxyacetone phosphate + H+ + NADH | cytosol | 1.1.1.94 | WP_071544990.1 or WP_071546994.1 | -
LPLIPAL2E140: Lysophospholipase L2 (2-acylglycerophosphoethanolamine, n-C14:0) | 2-Acyl-sn-glycero-3-phosphoethanolamine (n-C14:0) + H2O -> Sn-Glycero-3-phosphoethanolamine + H+ + Tetradecanoate (n-C14:0) | cytosol | - | - | -
LPLIPAL2E141: Lysophospholipase L2 (2-acylglycerophosphoethanolamine, n-C14:1) | 2-Acyl-sn-glycero-3-phosphoethanolamine (n-C14:1) + H2O -> Sn-Glycero-3-phosphoethanolamine + H+ + Tetradecenoate (n-C14:1) | cytosol | - | - | -
LPLIPAL2E161: Lysophospholipase L2 (2-acylglycerophosphoethanolamine, n-C16:1) | 2-Acyl-sn-glycero-3-phosphoethanolamine (n-C16:1) + H2O -> Sn-Glycero-3-phosphoethanolamine + H+ + Hexadecenoate (n-C16:1) | cytosol | - | - | -
LPLIPAL2E181: Lysophospholipase L2 (2-acylglycerophosphoethanolamine, n-C18:1) | 2-Acyl-sn-glycero-3-phosphoethanolamine (n-C18:1) + H2O -> Sn-Glycero-3-phosphoethanolamine + H+ + Octadecenoate (n-C18:1) | cytosol | - | - | -
LPLIPAL2G120: Lysophospholipase L2 (2-acylglycerophosphoglycerol, n-C12:0) | 2-Acyl-sn-glycero-3-phosphoglycerol (n-C12:0) + H2O -> Dodecanoate (n-C12:0) + Glycerophosphoglycerol + H+ | cytosol | - | - | -
GPDDA4: Glycerophosphodiester phosphodiesterase (Glycerophosphoglycerol) | Glycerophosphoglycerol + H2O -> Glycerol + Glycerol 3-phosphate + H+ | cytosol | 3.1.4.46 | WP_071544457.1 | -
LPLIPAL2G141: Lysophospholipase L2 (2-acylglycerophosphoglycerol, n-C14:1) | 2-Acyl-sn-glycero-3-phosphoglycerol (n-C14:1) + H2O -> Glycerophosphoglycerol + H+ + Tetradecenoate (n-C14:1) | cytosol | - | - | -
PGPP120pp: Phosphatidylglycerol phosphate phosphatase (periplasm, n-C14:0) | H2O + Phosphatidylglycerophosphate (didodecanoyl, n-C12:0) -> Phosphatidylglycerol (didodecanoyl, n-C12:0) + Phosphate | periplasm | 3.1.3.27 | WP_071543790.1 | -
CLPNS120pp: Cardiolipin synthase (periplasmic, n-C12:0) | 2 Phosphatidylglycerol (didodecanoyl, n-C12:0) <-> Cardiolipin (tetradodecanoyl, n-C12:0) + Glycerol | periplasm | - | WP_084641730.1 | -
CLPNH120pp: Cardiolipin hydrolase (periplasm, n-C12:0) | Cardiolipin (tetradodecanoyl, n-C12:0) + H2O -> H+ + 1,2-didodecanoyl-sn-glycerol 3-phosphate + Phosphatidylglycerol (didodecanoyl, n-C12:0) | periplasm | - | - | -
PLIPA2A120pp: Phospholipase A2 (phosphatidate, n-C12:0) (periplasm) | H2O + 1,2-didodecanoyl-sn-glycerol 3-phosphate -> 1-dodecanoyl-sn-glycerol 3-phosphate + Dodecanoate (n-C12:0) + H+ | periplasm | 3.1.1.4 | - | -
LPLIPAL1A120pp: Lysophospholipase L1 (2-acylglycerophosphotidate, n-C12:0) (periplasm) | 1-dodecanoyl-sn-glycerol 3-phosphate + H2O -> Dodecanoate (n-C12:0) + Glycerol 3-phosphate + H+ | periplasm | 3.1.1.5 | WP_071543936.1 | -
PLIPA1G120pp: Phospholipase A1 (phosphatidylglycerol, n-C12:0) (periplasm) | H2O + Phosphatidylglycerol (didodecanoyl, n-C12:0) -> 2-Acyl-sn-glycero-3-phosphoglycerol (n-C12:0) + Dodecanoate (n-C12:0) + H+ | periplasm | - | - | -
CLPNS160pp: Cardiolipin synthase (periplasmic, n-C16:0) | 2 Phosphatidylglycerol (dihexadecanoyl, n-C16:0) <-> Cardiolipin (tetrahexadecanoyl, n-C16:0) + Glycerol | periplasm | - | WP_084641730.1 | -
CLPNH160pp: Cardiolipin hydrolase (periplasm, n-C16:0) | Cardiolipin (tetrahexadecanoyl, n-C16:0) + H2O -> H+ + 1,2-dihexadecanoyl-sn-glycerol 3-phosphate + Phosphatidylglycerol (dihexadecanoyl, n-C16:0) | periplasm | - | - | -
PLIPA2A160pp: Phospholipase A2 (phosphatidate, n-C16:0) (periplasm) | H2O + 1,2-dihexadecanoyl-sn-glycerol 3-phosphate -> 1-hexadecanoyl-sn-glycerol 3-phosphate + H+ + Hexadecanoate (n-C16:0) | periplasm | 3.1.1.4 | - | -
LPLIPAL1A160pp: Lysophospholipase L1 (2-acylglycerophosphotidate, n-C16:0) (periplasm) | 1-hexadecanoyl-sn-glycerol 3-phosphate + H2O -> Glycerol 3-phosphate + H+ + Hexadecanoate (n-C16:0) | periplasm | 3.1.1.5 | WP_071543936.1 | -
PLIPA1G160pp: Phospholipase A1 (phosphatidylglycerol, n-C16:0) (periplasm) | H2O + Phosphatidylglycerol (dihexadecanoyl, n-C16:0) -> 2-Acyl-sn-glycero-3-phosphoglycerol (n-C16:0) + H+ + Hexadecanoate (n-C16:0) | periplasm | - | - | -
CLPNS161pp: Cardiolipin synthase (periplasmic, n-C16:1) | 2 Phosphatidylglycerol (dihexadec-9-enoyl, n-C16:1) <-> Cardiolipin (tetrahexadec-9-enoyl, n-C16:1) + Glycerol | periplasm | - | WP_084641730.1 | -
CLPNH161pp: Cardiolipin hydrolase (periplasm, n-C16:1) | Cardiolipin (tetrahexadec-9-enoyl, n-C16:1) + H2O -> H+ + 1,2-dihexadec-9-enoyl-sn-glycerol 3-phosphate + Phosphatidylglycerol (dihexadec-9-enoyl, n-C16:1) | periplasm | - | - | -
PLIPA2A161pp: Phospholipase A2 (phosphatidate, n-C16:1) (periplasm) | H2O + 1,2-dihexadec-9-enoyl-sn-glycerol 3-phosphate -> 1-hexadec-9-enoyl-sn-glycerol 3-phosphate + H+ + Hexadecenoate (n-C16:1) | periplasm | - | - | -
LPLIPAL1A161pp: Lysophospholipase L1 (2-acylglycerophosphotidate, n-C16:1) (periplasm) | 1-hexadec-9-enoyl-sn-glycerol 3-phosphate + H2O -> Glycerol 3-phosphate + H+ + Hexadecenoate (n-C16:1) | periplasm | - | WP_071543936.1 | -
PLIPA1G161pp: Phospholipase A1 (phosphatidylglycerol, n-C16:1) (periplasm) | H2O + Phosphatidylglycerol (dihexadec-9-enoyl, n-C16:1) -> 2-Acyl-sn-glycero-3-phosphoglycerol (n-C16:1) + H+ + Hexadecenoate (n-C16:1) | periplasm | - | - | -
CLPNS180pp: Cardiolipin synthase (periplasmic, n-C18:0) | 2 Phosphatidylglycerol (dioctadecanoyl, n-C18:0) <-> Cardiolipin (tetraoctadecanoyl, n-C18:0) + Glycerol | periplasm | - | WP_084641730.1 | -
CLPNH180pp: Cardiolipin hydrolase (periplasm, n-C18:0) | Cardiolipin (tetraoctadecanoyl, n-C18:0) + H2O -> H+ + 1,2-dioctadecanoyl-sn-glycerol 3-phosphate + Phosphatidylglycerol (dioctadecanoyl, n-C18:0) | periplasm | - | - | -
PLIPA2A180pp: Phospholipase A2 (phosphatidate, n-C18:0) (periplasm) | H2O + 1,2-dioctadecanoyl-sn-glycerol 3-phosphate -> 1-octadecanoyl-sn-glycerol 3-phosphate + H+ + Octadecanoate (n-C18:0) | periplasm | 3.1.1.4 | - | -
LPLIPAL1A180pp: Lysophospholipase L1 (2-acylglycerophosphotidate, n-C18:0) (periplasm) | 1-octadecanoyl-sn-glycerol 3-phosphate + H2O -> Glycerol 3-phosphate + H+ + Octadecanoate (n-C18:0) | periplasm | 3.1.1.5 | WP_071543936.1 | -
PLIPA1G180pp: Phospholipase A1 (phosphatidylglycerol, n-C18:0) (periplasm) | H2O + Phosphatidylglycerol (dioctadecanoyl, n-C18:0) -> 2-Acyl-sn-glycero-3-phosphoglycerol (n-C18:0) + H+ + Octadecanoate (n-C18:0) | periplasm | - | - | -
CLPNS181pp: Cardiolipin synthase (periplasmic, n-C18:1) | 2 Phosphatidylglycerol (dioctadec-11-enoyl, n-C18:1) <-> Cardiolipin (tetraoctadec-11-enoyl, n-C18:1) + Glycerol | periplasm | - | WP_084641730.1 | -
CLPNH181pp: Cardiolipin hydrolase (periplasm, n-C18:1) | Cardiolipin (tetraoctadec-11-enoyl, n-C18:1) + H2O -> H+ + 1,2-dioctadec-11-enoyl-sn-glycerol 3-phosphate + Phosphatidylglycerol (dioctadec-11-enoyl, n-C18:1) | periplasm | - | - | -
PLIPA2A181pp: Phospholipase A2 (phosphatidate, n-C18:1) (periplasm) | H2O + 1,2-dioctadec-11-enoyl-sn-glycerol 3-phosphate -> 1-octadec-11-enoyl-sn-glycerol 3-phosphate + H+ + Octadecenoate (n-C18:1) | periplasm | - | - | -
LPLIPAL1A181pp: Lysophospholipase L1 (2-acylglycerophosphotidate, n-C18:1) (periplasm) | 1-octadec-11-enoyl-sn-glycerol 3-phosphate + H2O -> Glycerol 3-phosphate + H+ + Octadecenoate (n-C18:1) | periplasm | - | WP_071543936.1 | -
PLIPA1G181pp: Phospholipase A1 (phosphatidylglycerol, n-C18:1) (periplasm) | H2O + Phosphatidylglycerol (dioctadec-11-enoyl, n-C18:1) -> 2-Acyl-sn-glycero-3-phosphoglycerol (n-C18:1) + H+ + Octadecenoate (n-C18:1) | periplasm | - | - | -
PGPP140pp: Phosphatidylglycerol phosphate phosphatase (periplasm, n-C14:0) | H2O + Phosphatidylglycerophosphate (ditetradecanoyl, n-C14:0) -> Phosphatidylglycerol (ditetradecanoyl, n-C14:0) + Phosphate | periplasm | - | WP_071543790.1 | -
PLIPA1G140pp: Phospholipase A1 (phosphatidylglycerol, n-C14:0) (periplasm) | H2O + Phosphatidylglycerol (ditetradecanoyl, n-C14:0) -> 2-Acyl-sn-glycero-3-phosphoglycerol (n-C14:0) + H+ + Tetradecanoate (n-C14:0) | periplasm | - | - | -
PLIPA2G140pp: Phospholipase A2 (phosphatidylglycerol, n-C14:0) (periplasm) | H2O + Phosphatidylglycerol (ditetradecanoyl, n-C14:0) -> 1-Acyl-sn-glycero-3-phosphoglycerol (n-C14:0) + H+ + Tetradecanoate (n-C14:0) | periplasm | - | - | -
LPLIPAL1G140pp: Lysophospholipase L1 (2-acylglycerophosphoglycerol, n-C14:0) (periplasm) | 1-Acyl-sn-glycero-3-phosphoglycerol (n-C14:0) + H2O -> Glycerophosphoglycerol + H+ + Tetradecanoate (n-C14:0) | periplasm | - | WP_071543936.1 | -
PGPP141pp: Phosphatidylglycerol phosphate phosphatase (periplasm, n-C14:1) | H2O + Phosphatidylglycerophosphate (ditetradec-7-enoyl, n-C14:1) -> Phosphatidylglycerol (ditetradec-7-enoyl, n-C14:1) + Phosphate | periplasm | - | WP_071543790.1 | -
PLIPA1G141pp: Phospholipase A1 (phosphatidylglycerol, n-C14:1) (periplasm) | H2O + Phosphatidylglycerol (ditetradec-7-enoyl, n-C14:1) -> 2-Acyl-sn-glycero-3-phosphoglycerol (n-C14:1) + H+ + Tetradecenoate (n-C14:1) | periplasm | - | - | -
PGPP160pp: Phosphatidylglycerol phosphate phosphatase (periplasm, n-C16:0) | H2O + Phosphatidylglycerophosphate (dihexadecanoyl, n-C16:0) -> Phosphatidylglycerol (dihexadecanoyl, n-C16:0) + Phosphate | periplasm | 3.1.3.27 | WP_071543790.1 | -
PGPP161pp: Phosphatidylglycerol phosphate phosphatase (periplasm, n-C16:1) | H2O + Phosphatidylglycerophosphate (dihexadec-9-enoyl, n-C16:1) -> Phosphatidylglycerol (dihexadec-9-enoyl, n-C16:1) + Phosphate | periplasm | 3.1.3.27 | WP_071543790.1 | -
PGPP180pp: Phosphatidylglycerol phosphate phosphatase (periplasm, n-C18:0) | H2O + Phosphatidylglycerophosphate (dioctadecanoyl, n-C18:0) -> Phosphatidylglycerol (dioctadecanoyl, n-C18:0) + Phosphate | periplasm | 3.1.3.27 | WP_071543790.1 | -
PGPP181pp: Phosphatidylglycerol phosphate phosphatase (periplasm, n-C18:1) | H2O + Phosphatidylglycerophosphate (dioctadec-11-enoyl, n-C18:1) -> Phosphatidylglycerol (dioctadec-11-enoyl, n-C18:1) + Phosphate | periplasm | 3.1.3.27 | WP_071543790.1 | -
PLIPA1E120pp: Phospholipase A1 (phosphatidylethanolamine, n-C12:0) (periplasm) | H2O + Phosphatidylethanolamine (didodecanoyl, n-C12:0) -> 2-Acyl-sn-glycero-3-phosphoethanolamine (n-C12:0) + Dodecanoate (n-C12:0) + H+ | periplasm | - | - | -
PLIPA1E140pp: Phospholipase A1 (phosphatidylethanolamine, n-C14:0) (periplasm) | H2O + Phosphatidylethanolamine (ditetradecanoyl, n-C14:0) -> 2-Acyl-sn-glycero-3-phosphoethanolamine (n-C14:0) + H+ + Tetradecanoate (n-C14:0) | periplasm | - | - | -
PLIPA1E141pp: Phospholipase A1 (phosphatidylethanolamine, n-C14:1) (periplasm) | H2O + Phosphatidylethanolamine (ditetradec-7-enoyl, n-C14:1) -> 2-Acyl-sn-glycero-3-phosphoethanolamine (n-C14:1) + H+ + Tetradecenoate (n-C14:1) | periplasm | - | - | -
PLIPA1E161pp: Phospholipase A1 (phosphatidylethanolamine, n-C16:1) (periplasm) | H2O + Phosphatidylethanolamine (dihexadec-9enoyl, n-C16:1) -> 2-Acyl-sn-glycero-3-phosphoethanolamine (n-C16:1) + H+ + Hexadecenoate (n-C16:1) | periplasm | - | - | -
PLIPA1E181pp: Phospholipase A1 (phosphatidylethanolamine, n-C18:1) (periplasm) | H2O + Phosphatidylethanolamine (dioctadec-11-enoyl, n-C18:1) -> 2-Acyl-sn-glycero-3-phosphoethanolamine (n-C18:1) + H+ + Octadecenoate (n-C18:1) | periplasm | - | - | -
PLIPA2A140pp: Phospholipase A2 (phosphatidate, n-C14:0) (periplasm) | H2O + 1,2-ditetradecanoyl-sn-glycerol 3-phosphate -> 1-tetradecanoyl-sn-glycerol 3-phosphate + H+ + Tetradecanoate (n-C14:0) | periplasm | 3.1.1.4 | - | -
LPLIPAL1A140pp: Lysophospholipase L1 (2-acylglycerophosphotidate, n-C14:0) (periplasm) | 1-tetradecanoyl-sn-glycerol 3-phosphate + H2O -> Glycerol 3-phosphate + H+ + Tetradecanoate (n-C14:0) | periplasm | 3.1.1.5 | WP_071543936.1 | -
PLIPA2A141pp: Phospholipase A2 (phosphatidate, n-C14:1) (periplasm) | H2O + 1,2-ditetradec-7-enoyl-sn-glycerol 3-phosphate -> 1-tetradec-7-enoyl-sn-glycerol 3-phosphate + H+ + Tetradecenoate (n-C14:1) | periplasm | 3.1.1.4 | - | -
LPLIPAL1A141pp: Lysophospholipase L1 (2-acylglycerophosphotidate, n-C14:1) (periplasm) | 1-tetradec-7-enoyl-sn-glycerol 3-phosphate + H2O -> Glycerol 3-phosphate + H+ + Tetradecenoate (n-C14:1) | periplasm | 3.1.1.5 | WP_071543936.1 | -
PLIPA2E160pp: Phospholipase A2 (phosphatidylethanolamine, n-C16:0) (periplasm) | H2O + Phosphatidylethanolamine (dihexadecanoyl, n-C16:0) -> 1-Acyl-sn-glycero-3-phosphoethanolamine (n-C16:0) + H+ + Hexadecanoate (n-C16:0) | periplasm | - | - | -
LPLIPAL1E160pp: Lysophospholipase L1 (2-acylglycerophosphoethanolamine, n-C16:0) (periplasm) | 1-Acyl-sn-glycero-3-phosphoethanolamine (n-C16:0) + H2O -> Sn-Glycero-3-phosphoethanolamine + H+ + Hexadecanoate (n-C16:0) | periplasm | - | WP_071543936.1 | -
PLIPA2E180pp: Phospholipase A2 (phosphatidylethanolamine, n-C18:0) (periplasm) | H2O + Phosphatidylethanolamine (dioctadecanoyl, n-C18:0) -> 1-Acyl-sn-glycero-3-phosphoethanolamine (n-C18:0) + H+ + Octadecanoate (n-C18:0) | periplasm | - | - | -
LPLIPAL1E180pp: Lysophospholipase L1 (2-acylglycerophosphoethanolamine, n-C18:0) (periplasm) | 1-Acyl-sn-glycero-3-phosphoethanolamine (n-C18:0) + H2O -> Sn-Glycero-3-phosphoethanolamine + H+ + Octadecanoate (n-C18:0) | periplasm | - | WP_071543936.1 | -